Pathway: One carbon pool by folate - Limihaloglobus sulfuriphilus
KEGG pathway pbas00670
Organism: Limihaloglobus sulfuriphilus (Prokaryotes > Bacteria > Planctomycetota > Limihaloglobus)
Derived from the reference map by orthology, which does not show that the pathway is active here.
Class: Metabolism > Metabolism of cofactors and vitamins

## C1-unit interconversion, prokaryotes (module M00140, complete in this genome)
1. Tetrahydrofolate <=> 5,10-Methylenetetrahydrofolate. 5,10-Methylenetetrahydrofolate + Glycine + H2O <=> Tetrahydrofolate + L-Serine (R00945, EC 2.1.2.1). Catalysed by glycine hydroxymethyltransferase: glyA (SMSP2_00942).
2. 5,10-Methylenetetrahydrofolate <=> 5,10-Methenyltetrahydrofolate. 5,10-Methylenetetrahydrofolate + NADP+ <=> 5,10-Methenyltetrahydrofolate + NADPH (R01220, EC 1.5.1.5). Catalysed by methylenetetrahydrofolate dehydrogenase (NADP+) / methenyltetrahydrofolate cyclohydrolase / formyltetrahydrofolate synthetase: fhs (SMSP2_00980); methylenetetrahydrofolate dehydrogenase (NADP+) / methenyltetrahydrofolate cyclohydrolase: folD (SMSP2_00993).
3. 5,10-Methenyltetrahydrofolate <=> 10-Formyltetrahydrofolate. 5,10-Methenyltetrahydrofolate + H2O <=> 10-Formyltetrahydrofolate + H+ (R01655, EC 3.5.4.9). Catalysed by methylenetetrahydrofolate dehydrogenase (NADP+) / methenyltetrahydrofolate cyclohydrolase / formyltetrahydrofolate synthetase: fhs; methylenetetrahydrofolate dehydrogenase (NADP+) / methenyltetrahydrofolate cyclohydrolase: folD.
4. 10-Formyltetrahydrofolate <=> Tetrahydrofolate. Tetrahydrofolate + Formate + ATP <=> ADP + Orthophosphate + 10-Formyltetrahydrofolate (R00943, EC 6.3.4.3). Catalysed by methylenetetrahydrofolate dehydrogenase (NADP+) / methenyltetrahydrofolate cyclohydrolase / formyltetrahydrofolate synthetase: fhs.

## Methionine degradation (module M00035, partly present)
1. L-Methionine => S-Adenosyl-L-methionine. Orthophosphate + Diphosphate + S-Adenosyl-L-methionine <=> ATP + L-Methionine + H2O (R00177, EC 2.5.1.6). Catalysed by S-adenosylmethionine synthetase: metK (SMSP2_02920).
2. S-Adenosyl-L-methionine => S-Adenosyl-L-homocysteine. S-Adenosyl-L-methionine + DNA cytosine <=> S-Adenosyl-L-homocysteine + 5-Methylcytosine in DNA (R04858, EC 2.1.1.37). Catalysed by DNA (cytosine-5)-methyltransferase 1: haeIIIM (SMSP2_02481).
3. S-Adenosyl-L-homocysteine => L-Homocysteine. S-Adenosyl-L-homocysteine + H2O <=> Adenosine + L-Homocysteine (R00192, EC 3.13.2.1). Catalysed by adenosylhomocysteinase: ahcY (SMSP2_02771).
4. L-Serine + L-Homocysteine => L-Cystathionine. Reaction R01290. No gene is listed for this step.

## Further reactions
* 5-Methyltetrahydrofolate <=> Tetrahydrofolate. 5-Methyltetrahydrofolate + L-Homocysteine <=> Tetrahydrofolate + L-Methionine (R00946, EC 2.1.1.13). Catalysed by 5-methyltetrahydrofolate--homocysteine methyltransferase: yitJ_1 (SMSP2_00197); methionine synthase / methylenetetrahydrofolate reductase (NADH): yitJ_3 (SMSP2_02903).
* Tetrahydrofolate <=> 5,10-Methylenetetrahydrofolate. [Protein]-S8-aminomethyldihydrolipoyllysine + Tetrahydrofolate <=> Dihydrolipoylprotein + 5,10-Methylenetetrahydrofolate + Ammonia (R04125, EC 2.1.2.10). Catalysed by glycine cleavage system T protein (aminomethyltransferase): gcvT (SMSP2_02030).
* 5,10-Methylenetetrahydrofolate <=> Dihydrofolate. dUMP + 5,10-Methylenetetrahydrofolate <=> Dihydrofolate + dTMP (R02101, EC 2.1.1.45). Catalysed by thymidylate synthase: SMSP2_00751.
* 5,10-Methylenetetrahydrofolate <=> Tetrahydrofolate. 5,10-Methylenetetrahydrofolate + dUMP + NADPH + H+ <=> Tetrahydrofolate + dTMP + NADP+ (R06613, EC 2.1.1.148). Catalysed by thymidylate synthase (FAD): thyX (SMSP2_01449).
* 5,10-Methylenetetrahydrofolate => 5-Methyltetrahydrofolate. 5-Methyltetrahydrofolate + NAD+ <=> 5,10-Methylenetetrahydrofolate + NADH + H+ (R07168, EC 1.5.1.54). Catalysed by methylenetetrahydrofolate reductase (NADH): yitJ_2 (SMSP2_00342); methionine synthase / methylenetetrahydrofolate reductase (NADH): yitJ_3.
* 5,10-Methenyltetrahydrofolate => Folinic acid. Folinic acid <=> 5,10-Methenyltetrahydrofolate + H2O (R02300, EC 2.1.2.10). Catalysed by glycine cleavage system T protein (aminomethyltransferase): gcvT.
* Folinic acid => 5,10-Methenyltetrahydrofolate. ATP + Folinic acid + H+ <=> ADP + Orthophosphate + 5,10-Methenyltetrahydrofolate (R02301, EC 6.3.3.2). Catalysed by 5-formyltetrahydrofolate cyclo-ligase: SMSP2_02696.
* 5,10-Methenyltetrahydrofolate => Tetrahydrofolate. 5'-Phosphoribosylglycinamide + 5,10-Methenyltetrahydrofolate + H2O <=> 5'-Phosphoribosyl-N-formylglycinamide + Tetrahydrofolate (R04326, EC 2.1.2.2). Catalysed by phosphoribosylglycinamide formyltransferase 1: purN (SMSP2_01186).
* 10-Formyltetrahydrofolate <=> Tetrahydrofolate. 10-Formyltetrahydrofolate + 5'-Phosphoribosylglycinamide <=> Tetrahydrofolate + 5'-Phosphoribosyl-N-formylglycinamide (R04325, EC 2.1.2.2). Catalysed by phosphoribosylglycinamide formyltransferase 1: purN.
* 10-Formyltetrahydrofolate <=> Tetrahydrofolate. 10-Formyltetrahydrofolate + 1-(5'-Phosphoribosyl)-5-amino-4-imidazolecarboxamide <=> Tetrahydrofolate + 1-(5'-Phosphoribosyl)-5-formamido-4-imidazolecarboxamide (R04560, EC 2.1.2.3). Catalysed by phosphoribosylaminoimidazolecarboxamide formyltransferase / IMP cyclohydrolase: purH (SMSP2_01043).

## Other genes on the map
* lpd (SMSP2_01524): Dihydrolipoyl dehydrogenase [K00382; EC 1.8.1.4]
* SMSP2_02974: Dihydrolipoyl dehydrogenase [K00382; EC 1.8.1.4]

## Compounds on the reference map, across all species
ATP; S-Adenosyl-L-methionine; S-Adenosyl-L-homocysteine; Glycine; L-Serine; L-Methionine; L-Cysteine; Tetrahydrofolate; Choline; 5,10-Methylenetetrahydrofolate; L-Homocysteine; Adenosine; Sarcosine; 10-Formyltetrahydrofolate; dTMP; dUMP; Dihydrofolate; 5-Methyltetrahydrofolate; 5,10-Methenyltetrahydrofolate; Folate; Betaine aldehyde; 5-Formiminotetrahydrofolate; Betaine; N,N-Dimethylglycine; L-Cystathionine; Folinic acid

## Modules complete in this genome
* C1-unit interconversion, prokaryotes (M00140)
* C1-unit interconversion, eukaryotes (M00141)

## Related pathways
* Glycine, serine and threonine metabolism; Cysteine and methionine metabolism; Folate biosynthesis
